Organism: Oryza glumaepatula
Source: PlantRegMap
Method: promoter scan with the factor's binding motif, no further support

Genes with the motif in their promoter (483):
OGLUM12G09660, OGLUM07G17310, OGLUM12G17260, OGLUM05G12150, OGLUM03G15520, OGLUM12G12190, OGLUM02G14180, OGLUM08G23210, OGLUM03G34910, OGLUM02G17960, OGLUM09G04460, EPlOGLuG00000003094, OGLUM12G00160, OGLUM03G33620, OGLUM08G24320, OGLUM03G23070, OGLUM02G15840, OGLUM03G03070, OGLUM10G13460, OGLUM04G02910, OGLUM02G14850, OGLUM05G23770, OGLUM04G00650, OGLUM04G01890, OGLUM12G04980,
OGLUM01G44650, OGLUM03G09340, OGLUM09G00070, OGLUM06G21160, OGLUM02G25490, OGLUM03G32000, OGLUM07G06530, OGLUM02G01670, OGLUM09G13960, OGLUM04G29150, EPlOGLuG00000000760, EPlOGLuG00000000681, OGLUM06G23350, OGLUM04G08840, OGLUM10G11020, OGLUM11G07260, OGLUM06G26230, OGLUM03G19280, OGLUM09G13280, OGLUM01G45910, OGLUM05G03630, OGLUM02G26320, OGLUM05G10640, OGLUM02G13110, OGLUM01G40060,
EPlOGLuG00000001865, OGLUM04G03710, OGLUM02G29470, EPlOGLuG00000000619, OGLUM08G09750, OGLUM10G11950, EPlOGLuG00000003163, OGLUM02G22790, OGLUM03G35120, EPlOGLuG00000002532, OGLUM03G05680, EPlOGLuG00000000103, OGLUM03G21280, OGLUM07G14620, OGLUM12G12340, EPlOGLuG00000001696, EPlOGLuG00000001034, OGLUM03G12220, OGLUM03G21410, OGLUM02G14350, OGLUM12G15410, OGLUM08G03810, OGLUM05G15970, OGLUM01G48360, OGLUM10G12000,
OGLUM06G07470, OGLUM07G17320, OGLUM08G24530, OGLUM10G02750, OGLUM06G10110, OGLUM08G05100, OGLUM06G29280, OGLUM04G05360, OGLUM11G06840, OGLUM09G08200, OGLUM07G19620, OGLUM11G01610, EPlOGLuG00000000518, OGLUM02G38560, OGLUM03G01060, OGLUM03G07480, OGLUM05G11500, OGLUM11G01970, OGLUM11G13090, OGLUM03G10320, OGLUM05G02030, OGLUM11G21740, OGLUM11G13080, OGLUM04G26480, OGLUM01G14590,
OGLUM08G15250, OGLUM12G20300, OGLUM02G35820, OGLUM05G08520, EPlOGLuG00000003092, OGLUM10G08540, OGLUM04G25520, OGLUM10G12930, OGLUM07G04030, OGLUM05G28080, OGLUM03G09050, OGLUM07G19550, EPlOGLuG00000002035, OGLUM01G13030, OGLUM12G16470, OGLUM03G11720, OGLUM01G29600, OGLUM11G15090, OGLUM03G18650, OGLUM07G21640, OGLUM01G01130, OGLUM01G10310, OGLUM03G02210, OGLUM08G12460, OGLUM02G17950,
OGLUM01G12450, EPlOGLuG00000003545, OGLUM07G09400, OGLUM05G22100, OGLUM03G08880, OGLUM06G00850, OGLUM03G14670, OGLUM02G19930, OGLUM11G06650, EPlOGLuG00000000078, OGLUM03G19130, OGLUM11G15600, OGLUM03G35270, OGLUM07G22660, OGLUM03G12300, OGLUM06G18040, OGLUM11G06960, OGLUM01G46590, OGLUM01G41070, OGLUM12G13060, OGLUM01G12870, OGLUM12G04270, OGLUM09G01880, OGLUM02G07750, OGLUM12G11550,
OGLUM01G26980, OGLUM02G37830, OGLUM01G12220, OGLUM01G25530, EPlOGLuG00000003095, OGLUM02G21390, OGLUM04G14310, OGLUM12G08810, OGLUM02G13330, OGLUM06G10190, OGLUM10G02740, EPlOGLuG00000001434, OGLUM02G00590, OGLUM10G03610, OGLUM05G20210, OGLUM07G11120, EPlOGLuG00000000582, OGLUM01G13270, OGLUM08G14230, EPlOGLuG00000003146, OGLUM10G08270, OGLUM01G10940, OGLUM08G17620, EPlOGLuG00000001532, OGLUM07G24260,
OGLUM03G07360, OGLUM12G03550, OGLUM06G14260, OGLUM09G05040, OGLUM02G17680, OGLUM11G03740, OGLUM03G15760, OGLUM03G33180, OGLUM10G03670, OGLUM02G27600, OGLUM06G00350, OGLUM04G28820, OGLUM02G34030, OGLUM09G12040, OGLUM12G02210, OGLUM10G17230, OGLUM09G13300, OGLUM10G01530, OGLUM02G09930, OGLUM06G11470, OGLUM02G15510, OGLUM03G17780, OGLUM02G36280, OGLUM11G07630, OGLUM01G14500,
EPlOGLuG00000000604, OGLUM05G25230, OGLUM09G13000, EPlOGLuG00000001766, OGLUM01G06030, OGLUM06G07480, OGLUM01G24900, OGLUM09G10730, OGLUM01G33000, OGLUM12G09200, OGLUM08G22530, OGLUM02G07680, OGLUM09G09310, OGLUM03G11020, EPlOGLuG00000000637, OGLUM05G26200, OGLUM11G09230, OGLUM01G26380, OGLUM02G21170, OGLUM06G05400, OGLUM05G17390, OGLUM09G20680, OGLUM07G08350, OGLUM09G05580, OGLUM03G29280,
OGLUM03G09730, OGLUM09G15920, OGLUM01G09720, OGLUM02G07890, OGLUM03G15390, OGLUM05G07530, OGLUM03G17540, OGLUM06G17960, OGLUM01G12260, OGLUM11G07480, OGLUM02G03470, EPlOGLuG00000000104, OGLUM09G14990, OGLUM01G07440, OGLUM01G45900, OGLUM02G14620, OGLUM12G12080, OGLUM03G04500, OGLUM05G19920, OGLUM03G30130, OGLUM02G32500, OGLUM08G03820, EPlOGLuG00000002122, OGLUM07G11420, OGLUM06G06940,
OGLUM12G14090, OGLUM03G31630, OGLUM12G12800, OGLUM07G08430, EPlOGLuG00000001046, OGLUM04G12640, EPlOGLuG00000001828, OGLUM01G30490, OGLUM11G09450, OGLUM01G00500, OGLUM03G37280, OGLUM08G12020, OGLUM04G17540, OGLUM05G26720, OGLUM04G09450, OGLUM08G18420, OGLUM10G09270, OGLUM01G18110, EPlOGLuG00000000114, OGLUM02G12490, OGLUM08G10760, OGLUM12G14390, OGLUM04G18000, OGLUM01G36640, OGLUM07G13180,
OGLUM07G18490, OGLUM02G13740, OGLUM02G34910, OGLUM05G23480, OGLUM04G03290, OGLUM05G00070, OGLUM10G02080, OGLUM07G13650, OGLUM11G05590, OGLUM08G18530, OGLUM05G25950, OGLUM06G08530, OGLUM09G04040, OGLUM06G17340, OGLUM01G37030, OGLUM06G15470, OGLUM05G02060, OGLUM09G08150, OGLUM04G08940, OGLUM07G16210, OGLUM07G00850, OGLUM01G34540, OGLUM08G19500, OGLUM03G31910, OGLUM01G23440,
OGLUM06G01820, OGLUM04G06220, EPlOGLuG00000002210, OGLUM03G22210, OGLUM06G25420, OGLUM12G12130, OGLUM01G48560, OGLUM01G08250, OGLUM11G05300, OGLUM05G23430, OGLUM04G08170, EPlOGLuG00000003093, OGLUM03G30350, OGLUM09G10640, EPlOGLuG00000000532, OGLUM06G28180, OGLUM03G24260, OGLUM08G00970, OGLUM04G19250, OGLUM03G31570, OGLUM10G15790, OGLUM06G14800, OGLUM12G11430, OGLUM04G04540, OGLUM03G13050,
OGLUM04G09420, OGLUM02G11190, OGLUM05G19420, OGLUM02G18880, OGLUM08G00770, OGLUM04G02310, OGLUM07G06370, OGLUM03G01340, EPlOGLuG00000003126, OGLUM11G18850, OGLUM12G12810, OGLUM09G03330, OGLUM02G10420, OGLUM07G06770, OGLUM06G19390, OGLUM10G02360, EPlOGLuG00000000406, EPlOGLuG00000000868, EPlOGLuG00000003010, OGLUM05G00530, OGLUM08G04760, OGLUM07G01830, OGLUM08G00500, OGLUM02G13230, OGLUM08G20950,
OGLUM02G37510, OGLUM01G30290, OGLUM07G11040, OGLUM05G09030, OGLUM05G25920, EPlOGLuG00000000430, EPlOGLuG00000002890, OGLUM01G15470, OGLUM11G21440, OGLUM02G21740, OGLUM11G01590, OGLUM02G02840, OGLUM06G08180, OGLUM02G38930, OGLUM03G26360, OGLUM06G08240, OGLUM11G07050, EPlOGLuG00000003183, OGLUM02G26010, OGLUM11G02500, OGLUM08G24410, OGLUM08G12270, OGLUM02G02680, OGLUM06G28270, OGLUM03G22950,
OGLUM06G29750, OGLUM10G19970, OGLUM07G07540, OGLUM06G21440, OGLUM11G05000, OGLUM12G18240, OGLUM02G15830, OGLUM04G06420, OGLUM02G36330, OGLUM07G22130, OGLUM09G13930, OGLUM06G25730, OGLUM01G18780, OGLUM11G14670, OGLUM06G07520, OGLUM03G21340, OGLUM01G19580, OGLUM04G16110, OGLUM08G24420, OGLUM08G24080, OGLUM10G06500, EPlOGLuG00000000116, EPlOGLuG00000003091, OGLUM02G23450, OGLUM08G00400,
EPlOGLuG00000001319, EPlOGLuG00000000748, OGLUM01G07740, EPlOGLuG00000002111, OGLUM11G09420, OGLUM09G13970, EPlOGLuG00000003145, OGLUM02G19100, OGLUM07G19210, OGLUM02G38790, OGLUM12G07320, OGLUM11G21020, OGLUM09G15450, OGLUM01G08130, OGLUM03G36340, OGLUM01G40080, OGLUM05G01590, OGLUM10G03710, OGLUM11G22940, EPlOGLuG00000001026, OGLUM08G22240, OGLUM05G22030, OGLUM11G12390, OGLUM03G05540, OGLUM04G26200,
EPlOGLuG00000000359, OGLUM05G24200, EPlOGLuG00000000293, OGLUM08G09330, OGLUM03G39750, OGLUM03G35570, OGLUM01G05270, OGLUM02G11860, OGLUM01G05570, OGLUM01G16800, OGLUM01G41360, OGLUM11G21030, EPlOGLuG00000000235, OGLUM08G14540, OGLUM01G19080, OGLUM01G49560, OGLUM02G35830, OGLUM03G22330, OGLUM10G01310, OGLUM06G09470, OGLUM12G07000, OGLUM05G26130, OGLUM06G11010, OGLUM06G15560, EPlOGLuG00000001079,
OGLUM02G05400, OGLUM03G00180, OGLUM09G20070, OGLUM05G04920, OGLUM01G21230, EPlOGLuG00000003184, OGLUM07G17930, OGLUM10G15660, OGLUM01G08880, OGLUM01G25190, OGLUM09G16180, OGLUM08G04220, OGLUM11G13460, OGLUM06G02830, OGLUM04G26760, OGLUM11G19630, OGLUM05G14840, OGLUM06G20140, OGLUM08G13690, EPlOGLuG00000000511, OGLUM02G13970, OGLUM09G19550, OGLUM04G10150, OGLUM05G01570, OGLUM04G25500,
OGLUM09G19470, OGLUM02G34490, OGLUM02G17930, OGLUM07G01920, OGLUM08G07780, OGLUM05G22830, OGLUM01G17270, OGLUM05G02740

Regulon: OGLUM02G37730 targets
